# Integrated stress response (ISR) signaling pathway - Chromobacterium subtsugae
KEGG pathway csut04156
Organism: Chromobacterium subtsugae (Prokaryotes > Bacteria > Betaproteobacteria > Chromobacterium)
The steps and any description are KEGG's general ones. This genome's genes are matched to them by orthology.
Only part of this genome's gene assignments is listed here.
Class: Cellular Processes > Cell growth and death

Genes:
  dnaK (U6115_16665): molecular chaperone DnaK [K04043]
  groL (U6115_04430): chaperonin GroEL [K04077; EC 5.6.1.7]
  groL (U6115_20625): chaperonin GroEL [K04077; EC 5.6.1.7]
